IMP biosynthesis via de novo pathway in Achromobacter dolens

Class: Purine metabolism. Proteins placed by automatic annotation (unreviewed entries).

Sub-pathway: IMP from 5-formamido-1-(5-phospho-D-ribosyl)imidazole-4-carboxamide
Step 1 of 1: IMP cyclohydrolase (EC 3.5.4.10); phosphoribosylaminoimidazolecarboxamide formyltransferase (EC 2.1.2.3). Genes: purH (LMG26841_03885, A0A6S7DDK9)
  IMP + H2O = 5-formamido-1-(5-phospho-D-ribosyl)imidazole-4-carboxamide [RHEA:18445]
  (6R)-10-formyltetrahydrofolate + 5-amino-1-(5-phospho-beta-D-ribosyl)imidazole-4-carboxamide = 5-formamido-1-(5-phospho-D-ribosyl)imidazole-4-carboxamide + (6S)-5,6,7,8-tetrahydrofolate [RHEA:22192]

Sub-pathway: N(1)-(5-phospho-D-ribosyl)glycinamide from 5-phospho-alpha-D-ribose 1-diphosphate
Step 1 of 2: amidophosphoribosyltransferase (EC 2.4.2.14). Genes: purF (LMG26841_02652, A0A6S7DUJ1)
  5-phospho-beta-D-ribosylamine + L-glutamate + diphosphate = 5-phospho-alpha-D-ribose 1-diphosphate + L-glutamine + H2O [RHEA:14905]
Step 2 of 2: phosphoribosylamine--glycine ligase (EC 6.3.4.13). Genes: purD (LMG26841_03389, A0A6S7D681)
  5-phospho-beta-D-ribosylamine + glycine + ATP = N(1)-(5-phospho-beta-D-ribosyl)glycinamide + ADP + phosphate + H(+) [RHEA:17453]

Sub-pathway: N(2)-formyl-N(1)-(5-phospho-D-ribosyl)glycinamide from N(1)-(5-phospho-D-ribosyl)glycinamide (10-formyl THF route)
Step 1 of 1: phosphoribosylglycinamide formyltransferase 1 (EC 2.1.2.2). Genes: purN (LMG26841_00721, A0A6S7C094)
  N(1)-(5-phospho-beta-D-ribosyl)glycinamide + (6R)-10-formyltetrahydrofolate = N(2)-formyl-N(1)-(5-phospho-beta-D-ribosyl)glycinamide + (6S)-5,6,7,8-tetrahydrofolate + H(+) [RHEA:15053]

Sub-pathway: N(2)-formyl-N(1)-(5-phospho-D-ribosyl)glycinamide from N(1)-(5-phospho-D-ribosyl)glycinamide (formate route)
Step 1 of 1: phosphoribosylglycinamide formyltransferase 2 (EC 6.3.1.21). Genes: purT (LMG26841_01195, A0A6S7DMJ2)
  N(1)-(5-phospho-beta-D-ribosyl)glycinamide + formate + ATP = N(2)-formyl-N(1)-(5-phospho-beta-D-ribosyl)glycinamide + ADP + phosphate + H(+) [RHEA:24829]

Sub-pathway: 5-amino-1-(5-phospho-D-ribosyl)imidazole from N(2)-formyl-N(1)-(5-phospho-D-ribosyl)glycinamide
Step 1 of 2: phosphoribosylformylglycinamidine synthase (EC 6.3.5.3). Genes: purL (LMG26841_00864, A0A6S7C297)
  N(2)-formyl-N(1)-(5-phospho-beta-D-ribosyl)glycinamide + L-glutamine + ATP + H2O = 2-formamido-N(1)-(5-O-phospho-beta-D-ribosyl)acetamidine + L-glutamate + ADP + phosphate + H(+) [RHEA:17129]
Step 2 of 2: phosphoribosylformylglycinamidine cyclo-ligase (EC 6.3.3.1). Genes: purM (LMG26841_05083, A0A6S7EJN1)
  2-formamido-N(1)-(5-O-phospho-beta-D-ribosyl)acetamidine + ATP = 5-amino-1-(5-phospho-beta-D-ribosyl)imidazole + ADP + phosphate + H(+) [RHEA:23032]

Sub-pathway: 5-amino-1-(5-phospho-D-ribosyl)imidazole-4-carboxylate from 5-amino-1-(5-phospho-D-ribosyl)imidazole (N5-CAIR route)
Step 1 of 2: 5-(carboxyamino)imidazole ribonucleotide synthase (EC 6.3.4.18). Genes: purK (LMG26841_02921, A0A6S7DCR5)
  5-amino-1-(5-phospho-beta-D-ribosyl)imidazole + hydrogencarbonate + ATP = 5-carboxyamino-1-(5-phospho-D-ribosyl)imidazole + ADP + phosphate + 2 H(+) [RHEA:19317]
Step 2 of 2: 5-(carboxyamino)imidazole ribonucleotide mutase (EC 5.4.99.18). Genes: purE (LMG26841_02920, A0A6S7CZ30)
  5-carboxyamino-1-(5-phospho-D-ribosyl)imidazole + H(+) = 5-amino-1-(5-phospho-D-ribosyl)imidazole-4-carboxylate [RHEA:13193]

Sub-pathway: 5-amino-1-(5-phospho-D-ribosyl)imidazole-4-carboxamide from 5-amino-1-(5-phospho-D-ribosyl)imidazole-4-carboxylate
Step 1 of 2: phosphoribosylaminoimidazolesuccinocarboxamide synthase (EC 6.3.2.6). Genes: purC (LMG26841_02917, A0A6S7DVC0)
  5-amino-1-(5-phospho-D-ribosyl)imidazole-4-carboxylate + L-aspartate + ATP = (2S)-2-[5-amino-1-(5-phospho-beta-D-ribosyl)imidazole-4-carboxamido]succinate + ADP + phosphate + 2 H(+) [RHEA:22628]
Step 2 of 2: adenylosuccinate lyase (EC 4.3.2.2). Genes: purB_2 (LMG26841_05403, A0A6S7EMH5)
  N(6)-(1,2-dicarboxyethyl)-AMP = fumarate + AMP [RHEA:16853]
  (2S)-2-[5-amino-1-(5-phospho-beta-D-ribosyl)imidazole-4-carboxamido]succinate = 5-amino-1-(5-phospho-beta-D-ribosyl)imidazole-4-carboxamide + fumarate [RHEA:23920]

Sub-pathway: formate from 10-formyl-5,6,7,8-tetrahydrofolate
Step 1 of 1: formyltetrahydrofolate deformylase (EC 3.5.1.10). Genes: purU (LMG26841_05476, A0A6S7ERX3)
  (6R)-10-formyltetrahydrofolate + H2O = (6S)-5,6,7,8-tetrahydrofolate + formate + H(+) [RHEA:19833]

Not placed at a step:
Other members. Genes: purB_1 (LMG26841_01717, A0A6S7CFT3)
